Photosynthesis > photophosphorylation > photosystem I > LHC-I complex
Zea mays, MapMan bin assignment (MapMan store resource 537)

Identifier: 1.1.4.1
Parent bin: Photosynthesis > photophosphorylation > photosystem I
Child terms with annotated genes: Photosynthesis > photophosphorylation > photosystem I > LHC-I complex > component LHCa1 (1); Photosynthesis > photophosphorylation > photosystem I > LHC-I complex > component LHCa2 (2); Photosynthesis > photophosphorylation > photosystem I > LHC-I complex > component LHCa3 (1); Photosynthesis > photophosphorylation > photosystem I > LHC-I complex > component LHCa4 (2); Photosynthesis > photophosphorylation > photosystem I > LHC-I complex > component LHCa5 (1); Photosynthesis > photophosphorylation > photosystem I > LHC-I complex > component LHCa6 (1)

Photosynthesis > photophosphorylation > photosystem I > LHC-I complex > component LHCa1 (1):
- LOC100281791 (chlorophyll a-b binding protein 6A)

Photosynthesis > photophosphorylation > photosystem I > LHC-I complex > component LHCa2 (2):
LOC100191715, LOC100282512

Photosynthesis > photophosphorylation > photosystem I > LHC-I complex > component LHCa3 (1):
- LOC100282214 (chlorophyll a-b binding protein 8)

Photosynthesis > photophosphorylation > photosystem I > LHC-I complex > component LHCa4 (2):
- LOC100280410 (chlorophyll a-b binding protein 4)
- LOC100284001 (uncharacterized LOC100284001)

Photosynthesis > photophosphorylation > photosystem I > LHC-I complex > component LHCa5 (1):
LOC100281795

Photosynthesis > photophosphorylation > photosystem I > LHC-I complex > component LHCa6 (1):
- LOC100273427 (Photosystem I chlorophyll a/b-binding protein 6 chloroplastic)
